A KEGG organism pathway
Organism: Halorhabdus utahensis (Prokaryotes > Archaea > Methanobacteriota > Halorhabdus)
Genes are placed on KEGG's reference pathway by orthology. The organism may not use every step.

[Reaction sequence 1]
1. Oxaloacetate + Acetyl-CoA <=> Citrate. Citrate + CoA <=> Acetyl-CoA + H2O + Oxaloacetate (R00351, EC 2.3.3.1, 2.3.3.5). Catalysed by citrate synthase: Huta_2539, Huta_1523.
2. Citrate <=> Isocitrate. Citrate <=> cis-Aconitate + H2O (R01325, EC 4.2.1.3). Catalysed by aconitate hydratase: Huta_1803. Then: Isocitrate <=> cis-Aconitate + H2O (R01900, EC 4.2.1.3). Catalysed by aconitate hydratase: Huta_1803. Alternatively: Citrate <=> Isocitrate (R01324, EC 4.2.1.3). Catalysed by aconitate hydratase: Huta_1803.
3. Isocitrate => 2-Oxoglutarate. Isocitrate + NADP+ <=> Oxalosuccinate + NADPH + H+ (R01899, EC 1.1.1.42). Catalysed by isocitrate dehydrogenase: Huta_0281. Then: Oxalosuccinate <=> 2-Oxoglutarate + CO2 (R00268, EC 1.1.1.42). Catalysed by isocitrate dehydrogenase: Huta_0281. Alternatively: Isocitrate + NADP+ <=> 2-Oxoglutarate + CO2 + NADPH + H+ (R00267, EC 1.1.1.42). Catalysed by isocitrate dehydrogenase: Huta_0281.

[Reaction sequence 2 (genes listed for only part of it)]
1. Acetyl-CoA + Oxaloacetate <=> Citrate. Reaction R00351 (Huta_2539, Huta_1523), as in step 1 of reaction sequence 1.
2. Citrate <=> Isocitrate. Reaction R01325 (Huta_1803), as in step 2 of reaction sequence 1. Then: Reaction R01900 (Huta_1803), as in step 2 of reaction sequence 1. Alternatively: Reaction R01324 (Huta_1803), as in step 2 of reaction sequence 1.
3. Isocitrate => 2-Oxoglutarate. Reaction R01899 (Huta_0281), as in step 3 of reaction sequence 1. Then: Reaction R00268 (Huta_0281), as in step 3 of reaction sequence 1. Alternatively: Reaction R00267 (Huta_0281), as in step 3 of reaction sequence 1.
4. 2-Oxoglutarate + Enzyme N6-(lipoyl)lysine => [Dihydrolipoyllysine-residue succinyltransferase] S-succinyldihydrolipoyllysine. Reaction R00621 then R03316 or R01700. No gene is listed for this step.
5. [Dihydrolipoyllysine-residue succinyltransferase] S-succinyldihydrolipoyllysine <=> Succinyl-CoA + Enzyme N6-(dihydrolipoyl)lysine. Reaction R02570. No gene is listed for this step.
6. Enzyme N6-(dihydrolipoyl)lysine <=> Enzyme N6-(lipoyl)lysine. Enzyme N6-(dihydrolipoyl)lysine + NAD+ <=> Enzyme N6-(lipoyl)lysine + NADH + H+ (R07618, EC 1.8.1.4). Catalysed by dihydrolipoyl dehydrogenase: Huta_1805.
Alternative to steps 4-5: 2-Oxoglutarate <=> Succinyl-CoA. 2 Reduced ferredoxin + Succinyl-CoA + CO2 + 2 H+ <=> 2 Oxidized ferredoxin + 2-Oxoglutarate + CoA (R01197, EC 1.2.7.11, 1.2.7.3). Catalysed by 2-oxoglutarate/2-oxoacid ferredoxin oxidoreductase subunit alpha: Huta_0897; 2-oxoglutarate/2-oxoacid ferredoxin oxidoreductase subunit beta: Huta_0898.
7. Succinyl-CoA <=> Succinate. ATP + Succinate + CoA <=> ADP + Orthophosphate + Succinyl-CoA (R00405, EC 6.2.1.5). Catalysed by succinyl-CoA synthetase alpha subunit: Huta_0439; succinyl-CoA synthetase beta subunit: Huta_0438.
8. Succinate <=> Fumarate. Quinone + Succinate <=> Hydroquinone + Fumarate (R02164, EC 1.3.5.1). Catalysed by succinate dehydrogenase flavoprotein subunit: Huta_2832; succinate dehydrogenase iron-sulfur subunit: Huta_2833; succinate dehydrogenase cytochrome b subunit: Huta_2835; succinate dehydrogenase membrane anchor subunit: Huta_2834.
9. Fumarate <=> (S)-Malate. (S)-Malate <=> Fumarate + H2O (R01082, EC 4.2.1.2). Catalysed by fumarate hydratase, class II: Huta_2660.
10. (S)-Malate => Oxaloacetate. Reaction R00342 or R00361. No gene is listed for this step.

[Further reactions]
Pyruvate <=> Acetyl-CoA. 2 Reduced ferredoxin + Acetyl-CoA + CO2 + 2 H+ <=> 2 Oxidized ferredoxin + Pyruvate + CoA (R01196, EC 1.2.7.1, 1.2.7.11). Catalysed by pyruvate ferredoxin oxidoreductase alpha subunit: Huta_2848, Huta_1481; pyruvate ferredoxin oxidoreductase beta subunit: Huta_1482, Huta_2847; pyruvate ferredoxin oxidoreductase delta subunit: Huta_1480; pyruvate ferredoxin oxidoreductase gamma subunit: Huta_1479; 2-oxoglutarate/2-oxoacid ferredoxin oxidoreductase subunit alpha: Huta_0897; 2-oxoglutarate/2-oxoacid ferredoxin oxidoreductase subunit beta: Huta_0898.

[Compounds on the reference map, across all species]
Pyruvate; Acetyl-CoA; 2-Oxoglutarate; Oxaloacetate; Succinate; Thiamin diphosphate; Phosphoenolpyruvate; Succinyl-CoA; Fumarate; (S)-Malate; Citrate; Isocitrate; cis-Aconitate; 2-(alpha-Hydroxyethyl)thiamine diphosphate; Oxalosuccinate; 3-Carboxy-1-hydroxypropyl-ThPP; Enzyme N6-(lipoyl)lysine; Enzyme N6-(dihydrolipoyl)lysine; [Dihydrolipoyllysine-residue succinyltransferase] S-succinyldihydrolipoyllysine; [Dihydrolipoyllysine-residue acetyltransferase] S-acetyldihydrolipoyllysine

The pathway described above: Citrate cycle (TCA cycle) - Halorhabdus utahensis
KEGG pathway hut00020
Class: Metabolism > Carbohydrate metabolism

The citrate cycle (TCA cycle, Krebs cycle) is an important aerobic pathway for the final steps of the oxidation of carbohydrates and fatty acids. The cycle starts with acetyl-CoA, the activated form of acetate, derived from glycolysis and pyruvate oxidation for carbohydrates and from beta oxidation of fatty acids. The two-carbon acetyl group in acetyl-CoA is transferred to the four-carbon compound of oxaloacetate to form the six-carbon compound of citrate. In a series of reactions two carbons in citrate are oxidized to CO2 and the reaction pathway supplies NADH for use in the oxidative phosphorylation and other metabolic processes. The pathway also supplies important precursor metabolites including 2-oxoglutarate. At the end of the cycle the remaining four-carbon part is transformed back to oxaloacetate. According to the genome sequence data, many organisms seem to lack genes for the full cycle, but contain genes for specific segments.

[Modules complete in this genome]
Citrate cycle, first carbon oxidation, oxaloacetate => 2-oxoglutarate (M00010)
Pyruvate oxidation, pyruvate => acetyl-CoA (M00307)

[Related pathways]
Glycolysis / Gluconeogenesis; Ascorbate and aldarate metabolism; Fatty acid biosynthesis; Fatty acid degradation; Oxidative phosphorylation; Arginine biosynthesis; Alanine, aspartate and glutamate metabolism; Valine, leucine and isoleucine degradation; Tyrosine metabolism; D-Amino acid metabolism; Glyoxylate and dicarboxylate metabolism
